Organism: Strongylus vulgaris. Proteins placed by automatic annotation (unreviewed entries).

Sub-pathway: acetoacetate and fumarate from L-phenylalanine
Step 2 of 6: tyrosine transaminase (EC 2.6.1.5); aromatic-amino-acid transaminase (EC 2.6.1.57). Genes: SVUK_LOCUS14585 (A0A3P7JTM7)
  L-tyrosine + 2-oxoglutarate = 3-(4-hydroxyphenyl)pyruvate + L-glutamate [RHEA:15093]
Step 6 of 6: fumarylacetoacetase (EC 3.7.1.2). Genes: SVUK_LOCUS13161 (A0A3P7JBT8)
  4-fumarylacetoacetate + H2O = acetoacetate + fumarate + H(+) [RHEA:10244]

Not placed at a step:
Other members. Genes: SVUK_LOCUS8918 (A0A3P7ILV1), SVUK_LOCUS7480 (A0A3P7KZ73)

Pathway: L-phenylalanine degradation (amino-acid degradation) in Strongylus vulgaris.
